FAD biosynthesis in Natronomonas salsuginis

Class: Cofactor biosynthesis. Proteins placed by automatic annotation (unreviewed entries).

Sub-pathway: FAD from FMN
Step 1 of 1: FAD synthase (EC 2.7.7.2). Genes: ribL (DM868_11055, A0A4U5J9W0)
  FMN + ATP + H(+) = FAD + diphosphate [RHEA:17237]
